Aminoacyl-tRNA biosynthesis - Eggerthella guodeyinii
KEGG pathway egd00970
Organism: Eggerthella guodeyinii (Prokaryotes > Bacteria > Actinomycetota > Eggerthella)
Derived from the reference map by orthology, which does not show that the pathway is active here.
Class: Genetic Information Processing > Translation

Reactions:
- L-Tyrosine => L-Tyrosyl-tRNA(Tyr). ATP + L-Tyrosine + tRNA(Tyr) <=> AMP + Diphosphate + L-Tyrosyl-tRNA(Tyr) (R02918, EC 6.1.1.1). Catalysed by tyrosyl-tRNA synthetase: GS424_003485.
- L-Alanine => L-Alanyl-tRNA. ATP + L-Alanine + tRNA(Ala) <=> AMP + Diphosphate + L-Alanyl-tRNA (R03038, EC 6.1.1.7). Catalysed by alanyl-tRNA synthetase: alaS (GS424_014725).
- L-Arginine => L-Arginyl-tRNA(Arg). ATP + L-Arginine + tRNA(Arg) <=> AMP + Diphosphate + L-Arginyl-tRNA(Arg) (R03646, EC 6.1.1.19). Catalysed by arginyl-tRNA synthetase: GS424_011030.
- L-Asparaginyl-tRNA(Asn) => L-Aspartyl-tRNA(Asn). L-Asparaginyl-tRNA(Asn) + L-Glutamate + Orthophosphate + ADP <=> L-Aspartyl-tRNA(Asn) + L-Glutamine + ATP + H2O (R04212, EC 6.3.5.6). Catalysed by aspartyl-tRNA(Asn)/glutamyl-tRNA(Gln) amidotransferase subunit B: gatB (GS424_005450); aspartyl-tRNA(Asn)/glutamyl-tRNA(Gln) amidotransferase subunit C: gatC (GS424_005440).
- L-Cysteine => L-Cysteinyl-tRNA(Cys). ATP + L-Cysteine + tRNA(Cys) <=> AMP + Diphosphate + L-Cysteinyl-tRNA(Cys) (R03650, EC 6.1.1.16). Catalysed by cysteinyl-tRNA synthetase: GS424_004340.
- Glutaminyl-tRNA => L-Glutamyl-tRNA(Gln). Glutaminyl-tRNA + L-Glutamate + Orthophosphate + ADP <=> L-Glutamyl-tRNA(Gln) + L-Glutamine + ATP + H2O (R03905, EC 6.3.5.7). Catalysed by aspartyl-tRNA(Asn)/glutamyl-tRNA(Gln) amidotransferase subunit B: gatB; aspartyl-tRNA(Asn)/glutamyl-tRNA(Gln) amidotransferase subunit C: gatC.
- Glycine => Glycyl-tRNA(Gly). ATP + Glycine + tRNA(Gly) <=> AMP + Diphosphate + Glycyl-tRNA(Gly) (R03654, EC 6.1.1.14). Catalysed by glycyl-tRNA synthetase alpha chain: GS424_007460; glycyl-tRNA synthetase beta chain: GS424_007465.
- L-Histidine => L-Histidyl-tRNA(His). ATP + L-Histidine + tRNA(His) <=> AMP + Diphosphate + L-Histidyl-tRNA(His) (R03655, EC 6.1.1.21). Catalysed by histidyl-tRNA synthetase: GS424_003535.
- L-Isoleucine => L-Isoleucyl-tRNA(Ile). ATP + L-Isoleucine + tRNA(Ile) <=> AMP + Diphosphate + L-Isoleucyl-tRNA(Ile) (R03656, EC 6.1.1.5). Catalysed by isoleucyl-tRNA synthetase: ileS (GS424_008960).
- L-Leucine => L-Leucyl-tRNA. ATP + L-Leucine + tRNA(Leu) <=> AMP + Diphosphate + L-Leucyl-tRNA (R03657, EC 6.1.1.4). Catalysed by leucyl-tRNA synthetase: GS424_002500.
- L-Lysine => L-Lysyl-tRNA. ATP + L-Lysine + tRNA(Lys) <=> AMP + Diphosphate + L-Lysyl-tRNA (R03658, EC 6.1.1.6). Catalysed by lysyl-tRNA synthetase, class II: lysS (GS424_004315).
- L-Methionine => L-Methionyl-tRNA. ATP + L-Methionine + tRNA(Met) <=> AMP + Diphosphate + L-Methionyl-tRNA (R03659, EC 6.1.1.10). Catalysed by methionyl-tRNA synthetase: GS424_005525, metG (GS424_015045).
- L-Methionyl-tRNA + 10-Formyltetrahydrofolate <=> Tetrahydrofolate + N-Formylmethionyl-tRNA (R03940, EC 2.1.2.9). Catalysed by methionyl-tRNA formyltransferase: GS424_009760.
- L-Phenylalanine => L-Phenylalanyl-tRNA(Phe). ATP + L-Phenylalanine + tRNA(Phe) <=> AMP + Diphosphate + L-Phenylalanyl-tRNA(Phe) (R03660, EC 6.1.1.20). Catalysed by phenylalanyl-tRNA synthetase alpha chain: pheS (GS424_013390); phenylalanyl-tRNA synthetase beta chain: GS424_013385.
- L-Proline => L-Prolyl-tRNA(Pro). ATP + L-Proline + tRNA(Pro) <=> AMP + Diphosphate + L-Prolyl-tRNA(Pro) (R03661, EC 6.1.1.15). Catalysed by prolyl-tRNA synthetase: GS424_014090.
- L-Serine => L-Seryl-tRNA(Ser). ATP + L-Serine + tRNA(Ser) <=> AMP + Diphosphate + L-Seryl-tRNA(Ser) (R03662, EC 6.1.1.11). Catalysed by seryl-tRNA synthetase: serS (GS424_017145).
- L-Threonine => L-Threonyl-tRNA(Thr). ATP + L-Threonine + tRNA(Thr) <=> AMP + Diphosphate + L-Threonyl-tRNA(Thr) (R03663, EC 6.1.1.3). Catalysed by threonyl-tRNA synthetase: thrS (GS424_010810).
- L-Tryptophan => L-Tryptophanyl-tRNA(Trp). ATP + L-Tryptophan + tRNA(Trp) <=> AMP + Diphosphate + L-Tryptophanyl-tRNA(Trp) (R03664, EC 6.1.1.2). Catalysed by tryptophanyl-tRNA synthetase: trpS (GS424_007000).
- L-Valine => L-Valyl-tRNA(Val). ATP + L-Valine + tRNA(Val) <=> AMP + Diphosphate + L-Valyl-tRNA(Val) (R03665, EC 6.1.1.9). Catalysed by valyl-tRNA synthetase: GS424_010925.
- L-Aspartate => L-Aspartyl-tRNA(Asp). tRNA(Asp) + L-Aspartate + ATP <=> L-Aspartyl-tRNA(Asp) + Diphosphate + AMP (R05577, EC 6.1.1.12). Catalysed by aspartyl-tRNA synthetase: aspS (GS424_003575).
- L-Glutamate => L-Glutamyl-tRNA(Glu). tRNA(Glu) + L-Glutamate + ATP <=> L-Glutamyl-tRNA(Glu) + Diphosphate + AMP (R05578, EC 6.1.1.17). Catalysed by glutamyl-tRNA synthetase: GS424_006895, gluQ (GS424_008740).
- L-Serine => L-Seryl-tRNA(Sec). ATP + L-Serine + tRNA(Sec) <=> AMP + Diphosphate + L-Seryl-tRNA(Sec) (R08218, EC 6.1.1.11). Catalysed by seryl-tRNA synthetase: serS.
- L-Seryl-tRNA(Sec) => L-Selenocysteinyl-tRNA(Sec). L-Seryl-tRNA(Sec) + Selenophosphoric acid <=> L-Selenocysteinyl-tRNA(Sec) + Orthophosphate (R08219, EC 2.9.1.1). Catalysed by L-seryl-tRNA(Ser) seleniumtransferase: GS424_009510.

Other genes on the map:
- GS424_000060: tRNA-Ala [K14218]
- GS424_004380: tRNA-Ala [K14218]
- GS424_014945: tRNA-Ala [K14218]
- GS424_014960: tRNA-Ala [K14218]
- GS424_000405: tRNA-Arg [K14219]
- GS424_006560: tRNA-Arg [K14219]
- GS424_011065: tRNA-Arg [K14219]
- GS424_017470: tRNA-Arg [K14219]
- GS424_007005: tRNA-Asn [K14220]
- GS424_006650: tRNA-Asp [K14221]
- GS424_006655: tRNA-Asp [K14221]
- GS424_010050: tRNA-Cys [K14222]
- GS424_011705: tRNA-Gln [K14223]
- GS424_016170: tRNA-Gln [K14223]
- GS424_006510: tRNA-Glu [K14224]
- GS424_011710: tRNA-Glu [K14224]
- GS424_010045: tRNA-Gly [K14225]
- GS424_010055: tRNA-Gly [K14225]
- GS424_011085: tRNA-Gly [K14225]
- GS424_017705: tRNA-Gly [K14225]
- GS424_010975: tRNA-His [K14226]
- GS424_000055: tRNA-Ile [K14227]
- GS424_000725: tRNA-Leu [K14228]
- GS424_003420: tRNA-Leu [K14228]
- GS424_010070: tRNA-Leu [K14228]
- GS424_010955: tRNA-Leu [K14228]
- GS424_017220: tRNA-Leu [K14228]
- GS424_010980: tRNA-Lys [K14229]
- GS424_016175: tRNA-Lys [K14229]
- GS424_006985: tRNA-Ile [K14230]
- GS424_012100: tRNA-Met [K14230]
- GS424_016980: tRNA-Met [K14230]
- GS424_000305: tRNA-Phe [K14231]
- GS424_004290: tRNA-Pro [K14232]
- GS424_008920: tRNA-Pro [K14232]
- GS424_011120: tRNA-Pro [K14232]
- GS424_000095: tRNA-Ser [K14233]
- GS424_000100: tRNA-Ser [K14233]
- GS424_000465: tRNA-Ser [K14233]
- GS424_000510: tRNA-Ser [K14233]
- GS424_005960: tRNA-Thr [K14234]
- GS424_012105: tRNA-Thr [K14234]
- GS424_017300: tRNA-Thr [K14234]
- GS424_012085: tRNA-Trp [K14235]
- GS424_012110: tRNA-Tyr [K14236]
- GS424_003175: tRNA-Val [K14237]
- GS424_006980: tRNA-Val [K14237]
- GS424_010040: tRNA-Val [K14237]
- GS424_009645: tRNA-Sec [K14238]
